Sulfur relay system - Kangiella profundi
KEGG pathway kpd04122
Organism: Kangiella profundi (Prokaryotes > Bacteria > other Gammaproteobacteria > Kangiella)
Derived from the reference map by orthology, which does not show that the pathway is active here.
Class: Genetic Information Processing > Folding, sorting and degradation

Interactions and regulation (reference wiring, genes placed by orthology):
  CW740_07085 [iscS] activates CW740_11890 [tusA]/CW740_10665 [tusA].
  CW740_11890 [tusA]/CW740_10665 [tusA] activates tusD.
  tusD activates tusC and CW740_07425 [tusE].
  CW740_07425 [tusE] activates CW740_05260 [mnmA]/CW740_10660 [mnmA] by binding.
  CW740_07085 [iscS] activates CW740_06285 [moeB].
  dsrH activates tusC.

Genes:
  CW740_07085: IscS subfamily cysteine desulfurase [K04487; EC 2.8.1.7]
  CW740_11890: sulfurtransferase TusA [K04085; EC 2.8.1.-]
  CW740_10665: recombinase [K04085; EC 2.8.1.-]
  dsrH (CW740_07420): sulfurtransferase complex subunit TusB [K07237]
  tusC (CW740_07415): sulfurtransferase complex subunit TusC [K07236]
  tusD (CW740_07410): sulfurtransferase complex subunit TusD [K07235; EC 2.8.1.-]
  CW740_07425: sulfurtransferase TusE [K11179; EC 2.8.1.-]
  CW740_05260: tRNA 2-thiouridine(34) synthase MnmA [K00566; EC 2.8.1.13]
  CW740_10660: tRNA (5-methylaminomethyl-2-thiouridylate)-methyltransferase [K00566; EC 2.8.1.13]
  CW740_06285: molybdopterin-synthase adenylyltransferase MoeB [K21029; EC 2.7.7.80]
  thiS (CW740_00385): thiamine biosynthesis protein ThiS [K03154]
